Organism: Flavobacterium fluvii. Proteins placed by automatic annotation (unreviewed entries).

Sub-pathway: CTP from cytidine
Step 1 of 3: uridine/cytidine kinase (EC 2.7.1.48). Genes: SAMN05443549_103225 (A0A1M5ISV7)
  uridine + ATP = UMP + ADP + H(+) [RHEA:16825]
  cytidine + ATP = CMP + ADP + H(+) [RHEA:24674]

Pathway: CTP biosynthesis via salvage pathway (pyrimidine metabolism) in Flavobacterium fluvii.
